Organism: Paenibacillus crassostreae. Proteins placed by automatic annotation (unreviewed entries).

Sub-pathway: S-adenosyl-L-methionine from L-methionine
Step 1 of 1: methionine adenosyltransferase (EC 2.5.1.6). Genes: metK (PNBC_12920, A0A167D7Z8)
  L-methionine + ATP + H2O = S-adenosyl-L-methionine + phosphate + diphosphate [RHEA:21080]

Pathway: S-adenosyl-L-methionine biosynthesis (amino-acid biosynthesis) in Paenibacillus crassostreae.
